# Taurine and hypotaurine metabolism - Micromonospora profundi
KEGG pathway mprn00430
Organism: Micromonospora profundi (Prokaryotes > Bacteria > Actinomycetota > Micromonospora)
Derived from the reference map by orthology, which does not show that the pathway is active here.
Only part of this genome's gene assignments is listed here.
Class: Metabolism > Metabolism of other amino acids

Reactions
Acetyl-CoA <=> Acetyl phosphate. Acetyl-CoA + Orthophosphate <=> CoA + Acetyl phosphate (R00230, EC 2.3.1.8). Catalysed by phosphate acetyltransferase: pta (Q3V37_11800).
2-Oxoglutarate + Taurine => L-Glutamate + Sulfoacetaldehyde. Taurine + 2-Oxoglutarate <=> Sulfoacetaldehyde + L-Glutamate (R01684, EC 2.6.1.55). Catalysed by taurine---2-oxoglutarate transaminase: Q3V37_12525.
L-Glutamate => 2-Oxoglutarate. L-Glutamate + NAD+ + H2O <=> 2-Oxoglutarate + Ammonia + NADH + H+ (R00243, EC 1.4.1.2). Catalysed by glutamate dehydrogenase: Q3V37_12565.
Taurine => 5-L-Glutamyl-taurine. (5-L-Glutamyl)-peptide + Taurine <=> Peptide + 5-L-Glutamyl-taurine (R01687, EC 2.3.2.2). Catalysed by gamma-glutamyltranspeptidase / glutathione hydrolase: Q3V37_24315.
L-Alanine <=> Pyruvate. L-Alanine + NAD+ + H2O <=> Pyruvate + Ammonia + NADH + H+ (R00396, EC 1.4.1.1). Catalysed by alanine dehydrogenase: ald (Q3V37_26200).
